A KEGG organism pathway
Organism: Brevundimonas goettingensis (Prokaryotes > Bacteria > Alphaproteobacteria > Brevundimonas)
Derived from the reference map by orthology, which does not show that the pathway is active here.

## Reactions
  4,5-Dihydroxyphthalate => 3,4-Dihydroxybenzoate. 4,5-Dihydroxyphthalate <=> 3,4-Dihydroxybenzoate + CO2 (R01635, EC 4.1.1.55). Catalysed by 4,5-dihydroxyphthalate decarboxylase: IFJ75_11330.
  3,4-Dihydroxybenzoate => 4-Carboxy-2-hydroxymuconate semialdehyde. 3,4-Dihydroxybenzoate + Oxygen <=> 4-Carboxy-2-hydroxymuconate semialdehyde (R01632, EC 1.13.11.8). Catalysed by protocatechuate 4,5-dioxygenase, alpha chain: ligA (IFJ75_11180); protocatechuate 4,5-dioxygenase, beta chain: IFJ75_11175.
  4-Hydroxyphthalate => 3-Hydroxybenzoate. 4-Hydroxyphthalate <=> 3-Hydroxybenzoate + CO2 (R05375, EC 4.1.1.55). Catalysed by 4,5-dihydroxyphthalate decarboxylase: IFJ75_11330.

## Compounds on the reference map, across all species
Catechol; 3,4-Dihydroxybenzoate; 3-Hydroxybenzoate; Salicylate; 3-Carboxy-cis,cis-muconate; 3-(2-Hydroxyphenyl)propanoate; Indanone; Phthalate; Dihydrocoumarin; Naphthalene-1,2-diol; 2-Carboxybenzaldehyde; Phenanthrene-3,4-diol; 1-Hydroxy-2-naphthoate; 3,4-Dihydroxyphthalate; 4,5-Dihydroxyphthalate; (+)-cis-3,4-Dihydrophenanthrene-3,4-diol; 4-Carboxy-2-hydroxymuconate semialdehyde; cis-4,5-Dihydroxycyclohexa-1(6),2-diene-1,2-dicarboxylate; (3S,4R)-3,4-Dihydroxycyclohexa-1,5-diene-1,4-dicarboxylate; Terephthalate; 4-Hydroxyphthalate; Fluoren-9-ol; Fluoren-9-one; Benzo[a]pyrene; Fluorene; 3,4-Dihydroxyfluorene; 2-Hydroxy-4-(1-oxo-1,3-dihydro-2H-inden-2-ylidene)-but-2-enoic acid; 2-Formyl-1-indanone; 3-Hydroxy-1-indanone; (+)-(3S,4R)-cis-3,4-Dihydroxy-3,4-dihydrofluorene; 3,4-Dihydroxy-3,4-dihydro-9-fluorenone; 4-Hydroxy-9-fluorenone; 1,2-Dihydroxyfluorene; 2-Hydroxy-4-(2-oxo-1,3-dihydro-2H-inden-1-ylidene)but-2-enoic acid; 1-Formyl-2-indanone; 2-Indanone; 3-Isochromanone; Phenanthrene; 2-Hydroxy-2H-benzo[h]chromene-2-carboxylate; cis-4-(1'-Hydroxynaphth-2'-yl)-2-oxobut-3-enoate; 1-Hydroxy-2-naphthaldehyde; trans-9(S),10(S)-Dihydrodiolphenanthrene; Phenanthrene-9,10-oxide; 9-Hydroxyphenanthrene; Phenanthrene-1,2-oxide; 1-Phenanthrol; 1-Methoxyphenanthrene; Anthracene; Pyrene; 1-Hydroxypyrene; (3Z)-4-(2-Carboxyphenyl)-2-oxobut-3-enoate; Anthracene-cis-1,2-dihydrodiol; 1,2-Anthracenediol; Anthracene-9,10-dihydrodiol; 9,10-Dihydroxyanthracene; Anthraquinone; 1-Methoxy-2-hydroxyanthracene; 3-(2-Carboxyvinyl)naphthalene-2-carboxylic acid; 4-(3-Hydroxy-2-naphthyl)-2-oxobut-3-enoic acid; 6,7-Benzocoumarin; 3-Hydroxy-2-naphthoate; 2,3-Dihydroxynaphthalene; 3-[6-(Carboxymethylene)cyclohexa-2,4-dien-1-ylidene]-2-oxopropanate; 1,2-Dihydrophthalic acid; 1-Hydro-1,1a-dihydroxy-9-fluorenone; 2,3-Dihydroxy-2'-carboxybiphenyl; 2-Hydroxy-6-oxo-6-(2-carboxyphenyl)-hexa-2,4-dienoate; cis-4,5-Dihydroxy-4,5-dihydropyrene; 4,5-Dihydroxypyrene; Pyrene-4,5-dione; Phenanthrene-4,5-dicarboxylate; Phenanthrene-4-carboxylate; Pyrene-4,5-oxide; trans-4,5-Dihydroxy-4,5-dihydropyrene; cis-3,4-Phenanthrenedihydrodiol-4-carboxylate; Pyrene-1,6-dione; Pyrene-1,8-dione; 1-Methoxypyrene; 1,6-Dimethoxypyrene; 1-Hydroxy-6-methoxypyrene; 1-Methoxypyrene-6,7-oxide; 1,6-Dihydroxypyrene; 1,8-Dihydroxypyrene; 1-Hydroxypyrene-6,7-oxide; 1-Hydroxypyrene-7,8-oxide; Pyrene-1,2-oxide; 1-Pyrenylsulfate; Benzo[a]pyrene-cis-4,5-dihydrodiol; cis-4-(7-Hydroxtpyren-8-yl)-2-oxobut-3-enoate; cis-4-(8-Hydroxypyren-7-yl)-2-oxobut-3-enoate; 7,8-Dihydropyrene-8-carboxylate; 7,8-Dihydropyrene-7-carboxylate; Benzo[a]pyrene-cis-7,8-dihydrodiol; Benzo[a]pyrene-cis-9,10-dihydrodiol; 4,5-Chrysenedicarboxylate; 9,10-Dihydroxybenzo[a]pyrene; 4,5-Dihydroxybenzo[a]pyrene; 11,12-Dihydroxybenzo[a]pyrene; 10-Oxabenzo[def]chrysen-9-one; 5-Chrysenecarboxylate; 4-Chrysenecarboxylate; Benzo[a]pyrene-cis-11,12-dihydrodiol; Benzo[a]pyrene-trans-11,12-dihydrodiol; Benzo[a]pyrene-11,12-epoxide; Phthalate 3,4-cis-dihydrodiol; 4-(2-Hydroxyethoxycarbonyl)benzoate; Poly(ethylene terephthalate)

This pathway is Polycyclic aromatic hydrocarbon degradation - Brevundimonas goettingensis.
KEGG pathway bgoe00624
Class: Metabolism > Xenobiotics biodegradation and metabolism

## Related pathways
  Benzoate degradation; Naphthalene degradation
